A KEGG organism pathway
Organism: Leptospira interrogans serovar Copenhageni (Prokaryotes > Bacteria > Spirochaetota > Leptospira)
Derived from the reference map by orthology, which does not show that the pathway is active here.

## Reactions
  Sphingomyelin => N-Acylsphingosine. Sphingomyelin + H2O <=> N-Acylsphingosine + Choline phosphate (R02541, EC 3.1.4.12). Catalysed by sphingomyelin phosphodiesterase: sphH (LIC_10657), LIC_12631, LIC_12632, LIC_13198.
  Digalactosylceramide => Galactosylceramide. Digalactosylceramide + H2O <=> Galactosylceramide + D-Galactose (R04019, EC 3.2.1.22). Catalysed by alpha-galactosidase: galA (LIC_11140).
  alpha-D-Galactosyl-(1->4)-beta-D-galactosyl-(1->4)-beta-D-glucosyl-(1<->1)-ceramide => Lactosylceramide. alpha-D-Galactosyl-(1->4)-beta-D-galactosyl-(1->4)-beta-D-glucosyl-(1<->1)-ceramide + H2O <=> D-Galactose + Lactosylceramide (R03618, EC 3.2.1.22). Catalysed by alpha-galactosidase: galA.

## Compounds on the reference map, across all species
L-Serine; Palmitoyl-CoA; N-Acylsphingosine; Sphingosine; Ethanolamine phosphate; Sphingomyelin; Sphinganine; Sphinganine 1-phosphate; Glucosylceramide; Lactosylceramide; Psychosine; Galactosylceramide; 3-Dehydrosphinganine; Ceramide 1-phosphate; D-Glucosylsphingosine; Globoside; Lactosylceramide sulfate; Sphingosyl-phosphocholine; GM3; alpha-D-Galactosyl-(1->4)-beta-D-galactosyl-(1->4)-beta-D-glucosyl-(1<->1)-ceramide; N-Acetyl-D-galactosaminyl-(N-acetylneuraminyl)-D-galactosyl-D-glucosylceramide; D-Galactosyl-N-acetyl-D-galactosaminyl-(N-acetylneuraminyl)-D-galactosyl-D-glucosylceramide; Ceramide 2-aminoethylphosphonate; Ceramide phosphoethanolamine; Sphingosine 1-phosphate; Sulfatide; Digalactosylceramide; Digalactosylceramide sulfate; GM4; GA2; GA1; Dihydroceramide; Phytosphingosine; Phytoceramide; Gangliotriaosylceramide-II3 sulfate

Name of this pathway: Sphingolipid metabolism - Leptospira interrogans serovar Copenhageni
KEGG pathway lic00600
Class: Metabolism > Lipid metabolism

## Related pathways
  Glycine, serine and threonine metabolism
